Coenzyme A biosynthesis in Microbacterium pseudoresistens

Class: Cofactor biosynthesis. Proteins placed by automatic annotation (unreviewed entries).

Sub-pathway: CoA from (R)-pantothenate
Step 1 of 5: pantothenate kinase (EC 2.7.1.33). Genes: coaA (BKA02_001659, A0A7Y9EVI9)
  (R)-pantothenate + ATP = (R)-4'-phosphopantothenate + ADP + H(+) [RHEA:16373]
Step 3 of 5: phosphopantothenoylcysteine decarboxylase (EC 4.1.1.36); phosphopantothenate--cysteine ligase (CTP) (EC 6.3.2.5). Genes: coaBC (BKA02_001283, A0A7Y9EUN0)
  N-[(R)-4-phosphopantothenoyl]-L-cysteine + H(+) = (R)-4'-phosphopantetheine + CO2 [RHEA:16793]
  (R)-4'-phosphopantothenate + L-cysteine + CTP = N-[(R)-4-phosphopantothenoyl]-L-cysteine + CMP + diphosphate + H(+) [RHEA:19397]
Step 4 of 5: pantetheine-phosphate adenylyltransferase (EC 2.7.7.3). Genes: coaD (BKA02_002283, A0A7Y9EWF6)
  (R)-4'-phosphopantetheine + ATP + H(+) = 3'-dephospho-CoA + diphosphate [RHEA:19801]
Step 5 of 5: dephospho-CoA kinase (EC 2.7.1.24). Genes: coaE (BKA02_002692, A0A7Y9EXB7)
  3'-dephospho-CoA + ATP = ADP + CoA + H(+) [RHEA:18245]
